Organism: Pisum sativum
Source: MapMan bin assignment (PLAZA 5.0)

Genes assigned to this bin (1):
- Psat4g038680

MapMan bin: Protein biosynthesis > organelle machinery > mitochondrial ribosome > large ribosomal subunit proteome > component mtRPL36
Identifier: 17.7.1.1.29
Parent bin: Protein biosynthesis > organelle machinery > mitochondrial ribosome > large ribosomal subunit proteome
